A KEGG organism pathway
Organism: Lysobacter enzymogenes M497-1 (Prokaryotes > Bacteria > other Gammaproteobacteria > Lysobacter)
The steps and any description are KEGG's general ones. This genome's genes are matched to them by orthology.

## Reactions
- 2-Oxo-2,3-dihydrofuran-5-acetate => 3-Oxoadipate. 2-Oxo-2,3-dihydrofuran-5-acetate + H2O <=> 3-Oxoadipate (R02991, EC 3.1.1.24). Catalysed by 3-oxoadipate enol-lactonase: LEN_4292.
- 2-Hydroxymuconate semialdehyde => 2-Hydroxymuconate. 2-Hydroxymuconate semialdehyde + NAD+ + H2O <=> 2-Hydroxymuconate + NADH + H+ (R02762, EC 1.2.1.85). Catalysed by aminomuconate-semialdehyde/2-hydroxymuconate-6-semialdehyde dehydrogenase: LEN_2363.
- 2-Hydroxymuconate <=> gamma-Oxalocrotonate (R03966, EC 5.3.2.6). Catalysed by 4-oxalocrotonate tautomerase: LEN_4545.
- 3-Oxoadipyl-CoA => Succinyl-CoA + Acetyl-CoA. Succinyl-CoA + Acetyl-CoA <=> CoA + 3-Oxoadipyl-CoA (R00829, EC 2.3.1.16). Catalysed by acetyl-CoA acyltransferase: LEN_2116.
- 3-Hydroxypimeloyl-CoA => 3-Oxopimeloyl-CoA. 3-Hydroxypimeloyl-CoA + NAD+ <=> 3-Oxopimeloyl-CoA + NADH + H+ (R05305, EC 1.1.1.35). Catalysed by 3-hydroxyacyl-CoA dehydrogenase / enoyl-CoA hydratase / 3-hydroxybutyryl-CoA epimerase: LEN_3265; 3-hydroxyacyl-CoA dehydrogenase: LEN_2117.
- 3-Oxopimeloyl-CoA => Glutaryl-CoA. 3-Oxopimeloyl-CoA + CoA <=> Glutaryl-CoA + Acetyl-CoA (R05586, EC 2.3.1.16). Catalysed by acetyl-CoA acyltransferase: LEN_2116.
- Glutaryl-CoA => Crotonoyl-CoA. Glutaryl-CoA + Electron-transferring flavoprotein <=> Crotonoyl-CoA + Reduced electron-transferring flavoprotein + CO2 (R02488, EC 1.3.8.6). Catalysed by glutaryl-CoA dehydrogenase: LEN_1983.
- Crotonoyl-CoA => (S)-3-Hydroxybutanoyl-CoA. (S)-3-Hydroxybutanoyl-CoA <=> Crotonoyl-CoA + H2O (R03026, EC 4.2.1.17). Catalysed by 3-hydroxyacyl-CoA dehydrogenase / enoyl-CoA hydratase / 3-hydroxybutyryl-CoA epimerase: LEN_3265.
- Acetoacetyl-CoA => Acetyl-CoA. 2 Acetyl-CoA <=> CoA + Acetoacetyl-CoA (R00238, EC 2.3.1.16, 2.3.1.9). Catalysed by acetyl-CoA C-acetyltransferase: LEN_0412, LEN_3032; acetyl-CoA acyltransferase: LEN_2116.

This pathway is Benzoate degradation - Lysobacter enzymogenes M497-1.
KEGG pathway lem00362
Class: Metabolism > Xenobiotics biodegradation and metabolism
